Protein homeostasis > protein quality control > cytosolic  Hsp70 chaperone system
Secale cereale, MapMan bin assignment (PLAZA 5.0)

Identifier: 19.1.5
Parent bin: Protein homeostasis > protein quality control
Child terms with annotated genes: Protein homeostasis > protein quality control > cytosolic  Hsp70 chaperone system > chaperone (Hsp70) (11); Protein homeostasis > protein quality control > cytosolic  Hsp70 chaperone system > co-chaperone (Hsp40) (17); Protein homeostasis > protein quality control > cytosolic  Hsp70 chaperone system > nucleotide exchange factor (FES1) (2); Protein homeostasis > protein quality control > cytosolic  Hsp70 chaperone system > nucleotide exchange factor (BAG) (6)

Protein homeostasis > protein quality control > cytosolic  Hsp70 chaperone system > chaperone (Hsp70) (11):
- GWHGASIY038560
- GWHGASIY003747
- GWHGASIY033561
- GWHGASIY038191
- GWHGASIY019569
- GWHGASIY038571
- GWHGASIY016598
- GWHGASIY024812
- GWHGASIY029598
- GWHGASIY029529
- GWHGASIY024815

Protein homeostasis > protein quality control > cytosolic  Hsp70 chaperone system > co-chaperone (Hsp40) (17):
- GWHGASIY000746
- GWHGASIY004624
- GWHGASIY004885
- GWHGASIY014567
- GWHGASIY015621
- GWHGASIY020128
- GWHGASIY026908
- GWHGASIY027674
- GWHGASIY028061
- GWHGASIY028645
- GWHGASIY030737
- GWHGASIY032510
- GWHGASIY035301
- GWHGASIY039216
- GWHGASIY039236
- GWHGASIY039420
- GWHGASIY043662

Protein homeostasis > protein quality control > cytosolic  Hsp70 chaperone system > nucleotide exchange factor (FES1) (2):
- GWHGASIY029561
- GWHGASIY038532

Protein homeostasis > protein quality control > cytosolic  Hsp70 chaperone system > nucleotide exchange factor (BAG) (6):
- GWHGASIY009792
- GWHGASIY010738
- GWHGASIY016526
- GWHGASIY022712
- GWHGASIY027374
- GWHGASIY039068
